Ascorbate and aldarate metabolism - Desulfovibrio ferrophilus
KEGG pathway dfl00053
Organism: Desulfovibrio ferrophilus (Prokaryotes > Bacteria > Thermodesulfobacteriota > Desulfovibrio)
Derived from the reference map by orthology, which does not show that the pathway is active here.
Class: Metabolism > Carbohydrate metabolism

## UDP-GlcA/GalA biosynthesis, UDP-Glc => UDP-GlcA => UDP-GalA (module M00999, complete in this genome)
1) UDP-glucose => UDP-glucuronate. UDP-glucose + H2O + 2 NAD+ <=> UDP-glucuronate + 2 NADH + 2 H+ (R00286, EC 1.1.1.22). Catalysed by UDPglucose 6-dehydrogenase: rkpK (DFE_0887).
2) UDP-glucuronate <=> UDP-D-galacturonate (R01385, EC 5.1.3.6). Catalysed by UDP-glucuronate 4-epimerase: DFE_2658.

## Modules complete in this genome
  UDP-GlcA/GalA biosynthesis, UDP-Glc => UDP-GlcA => UDP-GalA (M00999)
